L-leucine biosynthesis in Epilithonimonas hungarica

Class: Amino-acid biosynthesis. Proteins placed by automatic annotation (unreviewed entries).

Sub-pathway: L-leucine from 3-methyl-2-oxobutanoate
Step 2 of 4: 3-isopropylmalate dehydratase (EC 4.2.1.33). Genes: leuD (SAMN05421825_0800, A0A1G7HGZ0), leuC (SAMN05421825_0799, A0A1G7HHA6)
  (2R,3S)-3-isopropylmalate = (2S)-2-isopropylmalate [RHEA:32287]
Step 3 of 4: 3-isopropylmalate dehydrogenase (EC 1.1.1.85). Genes: leuB (SAMN05421825_0801, A0A1G7HHN1)
  (2R,3S)-3-isopropylmalate + NAD(+) = 4-methyl-2-oxopentanoate + CO2 + NADH [RHEA:32271]
Step 4 of 4: branched-chain-amino-acid transaminase (EC 2.6.1.42). Genes: ilvE (SAMN05421825_1716, A0A1G7MFJ4)
  L-leucine + 2-oxoglutarate = 4-methyl-2-oxopentanoate + L-glutamate [RHEA:18321]
  L-valine + 2-oxoglutarate = 3-methyl-2-oxobutanoate + L-glutamate [RHEA:24813]
  L-isoleucine + 2-oxoglutarate = (S)-3-methyl-2-oxopentanoate + L-glutamate [RHEA:24801]
